Protein translocation > peroxisome > importomer translocation system > receptor polyubiquitination system
Selaginella moellendorffii, MapMan bin assignment (PLAZA 5.0)

Identifier: 23.4.1.4
Parent bin: Protein translocation > peroxisome > importomer translocation system
Child terms with annotated genes: Protein translocation > peroxisome > importomer translocation system > receptor polyubiquitination system > component Pex2 (1)

Protein translocation > peroxisome > importomer translocation system > receptor polyubiquitination system > component Pex2 (1):
SMO146G0339
